MapMan bin: Solute transport > carrier-mediated transport > APC superfamily > AAAP family > gamma-aminobutyric acid transporter (GAT)
Species: Setaria viridis
Database: MapMan bin assignment (PLAZA 5.0)
Identifier: 24.2.3.4.6
Parent bin: Solute transport > carrier-mediated transport > APC superfamily > AAAP family

Genes assigned to this bin (6):
LOC117838004 LOC117850205 LOC117854948 LOC117856650 LOC117865166 LOC117865467
